Organism: Rhodothermaceae bacterium RA, genome GCA_001518995.2 (Other_Bacteria); 8 of 17 orthologous groups of one pathway present.

- PorQ, Type IX secretion system outer membrane component PorQ (COG6068): AWN76_008595 (ARA95082.1, 325 aa)
- PorT, Type IX secretion system outer membrane porin PorT/SprT, contains beta-barrel domain (COG6069): AWN76_014160 (ARA94185.1, 235 aa), AWN76_014245 (ARA94200.1, 229 aa)
- PorU, Type IX secretion system sortase component PorU (COG6070): AWN76_002850 (ARA92218.1, 1340 aa)
- PorV, Type IX secretion system outer membrane component PorV/LptO (COG6071): AWN76_000210 (ARA91740.1, 378 aa), AWN76_002010 (ARA92061.1, 261 aa), AWN76_002855 (ARA94994.1, 375 aa), AWN76_004575 (ARA92515.1, 382 aa), AWN76_006435 (ARA92838.1, 328 aa), AWN76_008100 (ARA93123.1, 355 aa), AWN76_008160 (ARA93134.1, 347 aa), AWN76_013820 (ARA94123.1, 366 aa), AWN76_014010 (ARA95150.1, 348 aa), AWN76_014435 (ARA94234.1, 380 aa), AWN76_016230 (ARA95176.1, 341 aa), AWN76_017280 (ARA94734.1, 340 aa), AWN76_018365 (ARA94925.1, 306 aa)
- Plug, Type IX secretion system periplasmic plug component (COG6074): AWN76_007080 (ARA92948.1, 501 aa)
- PorX, Response regulator PorX of type IX secretion system, combines REC and PglZ domains (COG6076): AWN76_014185 (ARA94189.1, 519 aa)
- SprA, Type IX secretion system outer membrane translocon component Sov/SprA (COG6073): AWN76_016455 (ARA94589.1, 2564 aa)
- CTD-A, Type IX system secreted protein, contains C-terminal sorting domain type A (COG6083): AWN76_000250 (ARA91748.1, 451 aa), AWN76_000260 (ARA91750.1, 863 aa), AWN76_000840 (ARA91856.1, 780 aa), AWN76_000935 (ARA91871.1, 495 aa), AWN76_000960 (ARA91876.1, 1804 aa), AWN76_000990 (ARA91882.1, 846 aa), AWN76_001100 (ARA91900.1, 200 aa), AWN76_001245 (ARA94976.1, 1185 aa), AWN76_001995 (ARA92058.1, 407 aa), AWN76_002025 (ARA92064.1, 736 aa), AWN76_002110 (ARA92081.1, 575 aa), AWN76_002265 (ARA92112.1, 1710 aa), AWN76_002640 (ARA92178.1, 131 aa), AWN76_002650 (ARA92180.1, 539 aa), AWN76_003390 (ARA92310.1, 1409 aa), AWN76_003670 (ARA92357.1, 569 aa), AWN76_003690 (ARA92359.1, 813 aa), AWN76_004205 (ARA92448.1, 563 aa), AWN76_005180 (ARA92618.1, 316 aa), AWN76_006420 (ARA92835.1, 73 aa), AWN76_006440 (ARA95044.1, 534 aa), AWN76_006655 (ARA92874.1, 374 aa), AWN76_006660 (ARA92875.1, 133 aa), AWN76_006925 (ARA92921.1, 403 aa), AWN76_006970 (ARA92930.1, 625 aa), AWN76_006975 (ARA92931.1, 1658 aa), AWN76_007485 (ARA93013.1, 705 aa), AWN76_007510 (ARA93017.1, 856 aa), AWN76_007530 (ARA93021.1, 486 aa), AWN76_008085 (ARA95073.1, 572 aa), AWN76_008105 (ARA93124.1, 546 aa), AWN76_008110 (ARA93125.1, 657 aa), AWN76_008165 (ARA93135.1, 769 aa), AWN76_008390 (ARA93175.1, 1541 aa), AWN76_008610 (ARA93213.1, 1055 aa), AWN76_008615 (ARA93214.1, 546 aa), AWN76_009000 (ARA93284.1, 445 aa), AWN76_009035 (ARA93291.1, 565 aa), AWN76_010735 (ARA93587.1, 175 aa), AWN76_010935 (ARA93623.1, 454 aa), AWN76_011035 (ARA93642.1, 554 aa), AWN76_011195 (ARA93673.1, 783 aa), AWN76_011375 (ARA93704.1, 2326 aa), AWN76_011445 (ARA93717.1, 1356 aa), AWN76_011880 (ARA93796.1, 649 aa), AWN76_011955 (ARA93804.1, 242 aa), AWN76_012435 (ARA93886.1, 1161 aa), AWN76_012745 (ARA93939.1, 443 aa), AWN76_012875 (ARA93958.1, 550 aa), AWN76_013035 (ARA93988.1, 328 aa), AWN76_013105 (ARA94000.1, 2814 aa), AWN76_013165 (ARA95137.1, 126 aa), AWN76_013170 (ARA94009.1, 434 aa), AWN76_013285 (ARA94029.1, 735 aa), AWN76_013430 (ARA94054.1, 1002 aa), AWN76_013455 (ARA94059.1, 356 aa), AWN76_013605 (ARA94086.1, 991 aa), AWN76_013630 (ARA94091.1, 610 aa), AWN76_013645 (ARA94093.1, 872 aa), AWN76_013830 (ARA94125.1, 416 aa), AWN76_013835 (ARA94126.1, 626 aa), AWN76_013850 (ARA94129.1, 859 aa), AWN76_013885 (ARA94136.1, 2323 aa), AWN76_013995 (ARA94154.1, 849 aa), AWN76_014205 (ARA94193.1, 348 aa), AWN76_014405 (ARA94229.1, 681 aa), AWN76_014440 (ARA94235.1, 1366 aa), AWN76_014710 (ARA94282.1, 381 aa), AWN76_014845 (ARA94305.1, 1455 aa), AWN76_014865 (ARA94309.1, 135 aa), AWN76_015025 (ARA94336.1, 618 aa), AWN76_015030 (ARA94337.1, 523 aa), AWN76_015225 (ARA94367.1, 426 aa), AWN76_015325 (ARA94385.1, 401 aa), AWN76_015570 (ARA94431.1, 639 aa), AWN76_015575 (ARA94432.1, 729 aa), AWN76_015720 (ARA94460.1, 325 aa), AWN76_015940 (ARA94501.1, 405 aa), AWN76_015945 (ARA94502.1, 429 aa), AWN76_016030 (ARA94518.1, 641 aa), AWN76_016235 (ARA94551.1, 694 aa), AWN76_016240 (ARA94552.1, 956 aa), AWN76_016475 (ARA94593.1, 292 aa), AWN76_016790 (ARA94645.1, 354 aa), AWN76_016795 (ARA94646.1, 4882 aa), AWN76_017175 (ARA94714.1, 1035 aa), AWN76_017195 (ARA94718.1, 1354 aa), AWN76_017205 (ARA94720.1, 529 aa), AWN76_017285 (ARA94735.1, 722 aa), AWN76_017315 (ARA94740.1, 578 aa), AWN76_017815 (ARA94827.1, 748 aa), AWN76_017855 (ARA94834.1, 611 aa), AWN76_017995 (ARA94857.1, 607 aa), AWN76_018030 (ARA94864.1, 265 aa), AWN76_018220 (ARA94898.1, 647 aa), AWN76_018345 (ARA94921.1, 2733 aa), AWN76_018350 (ARA94922.1, 414 aa), AWN76_018360 (ARA94924.1, 766 aa), AWN76_018375 (ARA94927.1, 585 aa), AWN76_018400 (ARA94931.1, 922 aa), AWN76_018425 (ARA94936.1, 525 aa), AWN76_018430 (ARA94937.1, 98 aa)
Not found in this genome: PorK (COG6063), PorL (COG6064), PorM (COG6065), PorN (COG6066), PorP (COG6067), PorW (COG6072), SprB (COG6075), CTD-B (COG6085), CTD-C (COG6086)

Pathway or system: Type IX secretion/gliding motility system.
